Heme O biosynthesis in Humibacter ginsenosidimutans

Class: Porphyrin-containing compound metabolism. Proteins placed by automatic annotation (unreviewed entries).

Sub-pathway: heme O from protoheme
Step 1 of 1: heme o synthase (EC 2.5.1.141). Genes: ctaB (FPZ11_02240, A0A5B8LZI4)
  heme b + (2E,6E)-farnesyl diphosphate + H2O = Fe(II)-heme o + diphosphate [RHEA:28070]
